Lelliottia_amnigena_S20_bc20_testmultiplegenomes (TheMEMOLab/SalmonMicrobialGenomeAtlas_SMGA), a genome-scale metabolic model of Lelliottia amnigena: subsystems with one or two reactions
The model file names no subsystems; reactions are grouped by the subsystem or pathway that their identifiers have in BiGG, VMH, KEGG or MetaCyc, so a group may be only a fragment of its pathway.

(aminomethyl)phosphonate degradation
1. diphosphate phosphohydrolase (R_rxn00001), EC 3.6.1.1
   H2O + Diphosphate => H+ + 2 Phosphate  (cytosol)
   Genes: Lelliottia_amnigena_S20_bc20__testmultiplegenomes.RAST.CDS.5933 or Lelliottia_amnigena_S20_bc20__testmultiplegenomes.RAST.CDS.5611

iron reduction and absorption
1. Fe2 plus NAD plus oxidoreductase (R_rxn00068), EC 1.16.1.7
   H+ + 2 Fe2+ + NAD+ <=> 2 Iron (Fe3+) + NADH  (cytosol)
   Genes: unknown gene

pyruvate fermentation to acetate and lactate I
1. pyruvate NAD plus 2 oxidoreductase CoA acetylating (R_rxn00154), EC 1.2.1.-, 1.2.1.M10, 1.2.4.1
   Pyruvate + NAD+ + CoA => CO2 + NADH + Acetyl-CoA  (cytosol)
   Genes: (Lelliottia_amnigena_S20_bc20__testmultiplegenomes.RAST.CDS.5096 or Lelliottia_amnigena_S20_bc20__testmultiplegenomes.RAST.CDS.5097) or (Lelliottia_amnigena_S20_bc20__testmultiplegenomes.RAST.CDS.5103 or Lelliottia_amnigena_S20_bc20__testmultiplegenomes.RAST.CDS.5101 or Lelliottia_amnigena_S20_bc20__testmultiplegenomes.RAST.CDS.5104 or Lelliottia_amnigena_S20_bc20__testmultiplegenomes.RAST.CDS.5102) or (Lelliottia_amnigena_S20_bc20__testmultiplegenomes.RAST.CDS.5096 or Lelliottia_amnigena_S20_bc20__testmultiplegenomes.RAST.CDS.5097) or (Lelliottia_amnigena_S20_bc20__testmultiplegenomes.RAST.CDS.5099 or Lelliottia_amnigena_S20_bc20__testmultiplegenomes.RAST.CDS.5098 or Lelliottia_amnigena_S20_bc20__testmultiplegenomes.RAST.CDS.5100)

pyruvate fermentation to ethanol II
1. pyruvate carboxy lyase acetaldehyde forming (R_rxn00168), EC 4.1.1.1
   H+ + Pyruvate => CO2 + Acetaldehyde  (cytosol)
   Genes: Lelliottia_amnigena_S20_bc20__testmultiplegenomes.RAST.CDS.1058 or Lelliottia_amnigena_S20_bc20__testmultiplegenomes.RAST.CDS.1059 or Lelliottia_amnigena_S20_bc20__testmultiplegenomes.RAST.CDS.1060

Taurine and hypotaurine metabolism
1. acetyl CoA phosphate acetyltransferase (R_rxn00173), EC 2.3.1.8
   Phosphate + Acetyl-CoA <=> CoA + Acetyl phosphate  (cytosol)
   Genes: Lelliottia_amnigena_S20_bc20__testmultiplegenomes.RAST.CDS.1152 or Lelliottia_amnigena_S20_bc20__testmultiplegenomes.RAST.CDS.1150 or Lelliottia_amnigena_S20_bc20__testmultiplegenomes.RAST.CDS.1149 or Lelliottia_amnigena_S20_bc20__testmultiplegenomes.RAST.CDS.1151
2. ATP acetate phosphotransferase (R_rxn00225), EC 2.7.2.1, 2.7.2.15
   ATP + Acetate <=> ADP + Acetyl phosphate  (cytosol)
   Genes: Lelliottia_amnigena_S20_bc20__testmultiplegenomes.RAST.CDS.1153 or Lelliottia_amnigena_S20_bc20__testmultiplegenomes.RAST.CDS.1155 or Lelliottia_amnigena_S20_bc20__testmultiplegenomes.RAST.CDS.3229 or Lelliottia_amnigena_S20_bc20__testmultiplegenomes.RAST.CDS.1154

superoxide radicals degradation
1. superoxide superoxide oxidoreductase (R_rxn00206), EC 1.15.1.1
   O2 + Hydrogen peroxide => 2 H+ + 2 Superoxide anion  (cytosol)
   Genes: Lelliottia_amnigena_S20_bc20__testmultiplegenomes.RAST.CDS.4147 or (Lelliottia_amnigena_S20_bc20__testmultiplegenomes.RAST.CDS.6801 or Lelliottia_amnigena_S20_bc20__testmultiplegenomes.RAST.CDS.6800) or (Lelliottia_amnigena_S20_bc20__testmultiplegenomes.RAST.CDS.6818 or Lelliottia_amnigena_S20_bc20__testmultiplegenomes.RAST.CDS.6819)

glucose and glucose-1-phosphate degradation
1. D Glucose 1 phosphate phosphohydrolase (R_rxn00221), EC 3.1.3.10
   H2O + D-Glucose 1-phosphate => Phosphate + D-Glucose  (cytosol)
   Genes: (Lelliottia_amnigena_S20_bc20__testmultiplegenomes.RAST.CDS.7453 or Lelliottia_amnigena_S20_bc20__testmultiplegenomes.RAST.CDS.7454) or Lelliottia_amnigena_S20_bc20__testmultiplegenomes.RAST.CDS.4186

D-Alanine metabolism
1. alanine racemase (R_rxn00283), EC 5.1.1.1
   L-Alanine <=> D-Alanine  (cytosol)
   Genes: Lelliottia_amnigena_S20_bc20__testmultiplegenomes.RAST.CDS.4800 or Lelliottia_amnigena_S20_bc20__testmultiplegenomes.RAST.CDS.2123 or Lelliottia_amnigena_S20_bc20__testmultiplegenomes.RAST.CDS.2124 or Lelliottia_amnigena_S20_bc20__testmultiplegenomes.RAST.CDS.4801
2. D alanine D alanine ligase ADP forming (R_rxn00851), EC 6.3.2.4
   ATP + 2 D-Alanine => H+ + ADP + Phosphate + D-Alanyl-D-alanine  (cytosol)
   Genes: Lelliottia_amnigena_S20_bc20__testmultiplegenomes.RAST.CDS.344 or Lelliottia_amnigena_S20_bc20__testmultiplegenomes.RAST.CDS.5160 or Lelliottia_amnigena_S20_bc20__testmultiplegenomes.RAST.CDS.5159

Carbon fixation pathways in prokaryotes
1. Succinate acceptor oxidoreductase (R_rxn00288), EC 1.3.99.1
   H+ + FAD + Succinate => Fumarate + FADH2  (cytosol)
   Genes: (Lelliottia_amnigena_S20_bc20__testmultiplegenomes.RAST.CDS.8059 or Lelliottia_amnigena_S20_bc20__testmultiplegenomes.RAST.CDS.8060) or Lelliottia_amnigena_S20_bc20__testmultiplegenomes.RAST.CDS.8061 or (Lelliottia_amnigena_S20_bc20__testmultiplegenomes.RAST.CDS.4929 or Lelliottia_amnigena_S20_bc20__testmultiplegenomes.RAST.CDS.4928) or Lelliottia_amnigena_S20_bc20__testmultiplegenomes.RAST.CDS.4927
2. propanoyl CoA NADP plus 2 oxidoreductase (R_rxn00668), EC 1.3.1.-, 1.3.1.84
   NADPH + Propenoyl-CoA <=> NADP+ + Propanoyl-CoA  (cytosol)
   Genes: Lelliottia_amnigena_S20_bc20__testmultiplegenomes.RAST.CDS.3444

beta-Alanine metabolism
1. L aspartate 1 carboxy lyase beta alanine forming (R_rxn00346), EC 4.1.1.11, 4.1.1.15
   H+ + L-Aspartate => CO2 + Beta-Alanine  (cytosol)
   Genes: Lelliottia_amnigena_S20_bc20__testmultiplegenomes.RAST.CDS.5062
2. Pantoate beta alanine ligase AMP forming (R_rxn01791), EC 6.3.2.1
   ATP + Beta-Alanine + pant_R => 2 H+ + Diphosphate + AMP + pnto_R  (cytosol)
   Genes: Lelliottia_amnigena_S20_bc20__testmultiplegenomes.RAST.CDS.5061 or Lelliottia_amnigena_S20_bc20__testmultiplegenomes.RAST.CDS.5059 or Lelliottia_amnigena_S20_bc20__testmultiplegenomes.RAST.CDS.5060

pentose phosphate pathway (oxidative branch) I
1. D glucose 6 phosphate NADP plus 1 oxidoreductase (R_rxn00604), EC 1.1.1.363, 1.1.1.49
   NADP+ + D-Glucose 6-phosphate => H+ + NADPH + 6-phospho-D-glucono-1,5-lactone  (cytosol)
   Genes: Lelliottia_amnigena_S20_bc20__testmultiplegenomes.RAST.CDS.1983

trehalose biosynthesis I
1. UDP glucose D glucose 6 phosphate 1 alpha D glucosyltransferase (R_rxn00605), EC 2.4.1.15
   UDPglucose + D-Glucose 6-phosphate <=> UDP + Alpha,alpha'-Trehalose 6-phosphate  (cytosol)
   Genes: Lelliottia_amnigena_S20_bc20__testmultiplegenomes.RAST.CDS.1910

glycerol degradation V
1. Phosphoenolpyruvate glycerone phosphotransferase (R_rxn00745), EC 2.7.1.121
   Phosphoenolpyruvate + Dihydroxyacetone <=> Pyruvate + Dihydroxyacetone phosphate  (cytosol)
   Genes: Lelliottia_amnigena_S20_bc20__testmultiplegenomes.RAST.CDS.1023

Tyrosine metabolism
1. 4 fumarylacetoacetate fumarylhydrolase (R_rxn00993), EC 3.7.1.2
   H+ + Fumarate + Acetoacetate <=> H2O + 4 Fumarylacetoacetate  (cytosol)
   Genes: Lelliottia_amnigena_S20_bc20__testmultiplegenomes.RAST.CDS.2917

Biosynthesis of siderophore group nonribosomal peptides
1. Isochorismate pyruvate hydrolase (R_rxn02177), EC 3.3.2.1
   H2O + Isochorismate => Pyruvate + 2,3-Dihydro-2,3-dihydroxybenzoate  (cytosol)
   Genes: (Lelliottia_amnigena_S20_bc20__testmultiplegenomes.RAST.CDS.8256 or Lelliottia_amnigena_S20_bc20__testmultiplegenomes.RAST.CDS.8257 or Lelliottia_amnigena_S20_bc20__testmultiplegenomes.RAST.CDS.8255) or (Lelliottia_amnigena_S20_bc20__testmultiplegenomes.RAST.CDS.8256 or Lelliottia_amnigena_S20_bc20__testmultiplegenomes.RAST.CDS.8255 or Lelliottia_amnigena_S20_bc20__testmultiplegenomes.RAST.CDS.8257) or Lelliottia_amnigena_S20_bc20__testmultiplegenomes.RAST.CDS.7003
2. 2 3 dihydro 2 3 dihydroxybenzoate NAD plus oxidoreductase (R_rxn01094), EC 1.3.1.28
   NAD+ + 2,3-Dihydro-2,3-dihydroxybenzoate => H+ + NADH + 2,3-Dihydroxybenzoate  (cytosol)
   Genes: Lelliottia_amnigena_S20_bc20__testmultiplegenomes.RAST.CDS.8252 or Lelliottia_amnigena_S20_bc20__testmultiplegenomes.RAST.CDS.8254 or Lelliottia_amnigena_S20_bc20__testmultiplegenomes.RAST.CDS.8253

superpathway of (Kdo)2-lipid A biosynthesis
1. D arabinose 5 phosphate aldose ketose isomerase (R_rxn01117), EC 5.3.1.13
   D-Arabinose 5-phosphate <=> D-Ribulose 5-phosphate  (cytosol)
   Genes: Lelliottia_amnigena_S20_bc20__testmultiplegenomes.RAST.CDS.2510 or Lelliottia_amnigena_S20_bc20__testmultiplegenomes.RAST.CDS.2511 or Lelliottia_amnigena_S20_bc20__testmultiplegenomes.RAST.CDS.3319

sedoheptulose bisphosphate bypass
1. ATP Sedoheptulose 7 phosphate 1 phosphotransferase (R_rxn01343), EC 2.7.1.11
   ATP + Sedoheptulose 7-phosphate => H+ + ADP + Sedoheptulose 1,7-bisphosphate  (cytosol)
   Genes: Lelliottia_amnigena_S20_bc20__testmultiplegenomes.RAST.CDS.4134

L-lysine biosynthesis I
1. L Aspartate 4 semialdehyde hydro lyase adding pyruvate and cyclizing (R_rxn01644), EC 4.2.1.52
   Pyruvate + L-Aspartate 4-semialdehyde => 2 H2O + H+ + 2,3-Dihydrodipicolinate  (cytosol)
   Genes: Lelliottia_amnigena_S20_bc20__testmultiplegenomes.RAST.CDS.946 or Lelliottia_amnigena_S20_bc20__testmultiplegenomes.RAST.CDS.947

2-deoxy-D-glucose 6-phosphate degradation
1. 2 Deoxy D glucose 6 phosphate phosphohydrolase (R_rxn01883), EC 3.1.3.68
   H2O + 2 Deoxy D glucose 6 phosphate C6H11O8P => H+ + Phosphate + 2 Deoxy D glucose C6H12O5  (cytosol)
   Genes: Lelliottia_amnigena_S20_bc20__testmultiplegenomes.RAST.CDS.7026 or Lelliottia_amnigena_S20_bc20__testmultiplegenomes.RAST.CDS.7027
2. R04049 (R_rxn02842), EC 1.1.1.125
   NAD+ + 2-Deoxy-D-gluconate <=> H+ + NADH + 3-Dehydro-2-deoxy-D-gluconate  (cytosol)
   Genes: Lelliottia_amnigena_S20_bc20__testmultiplegenomes.RAST.CDS.7029 or Lelliottia_amnigena_S20_bc20__testmultiplegenomes.RAST.CDS.7028 or Lelliottia_amnigena_S20_bc20__testmultiplegenomes.RAST.CDS.2796

Aminobenzoate degradation
1. 4 Nitrophenyl phosphate phosphohydrolase (R_rxn02166), EC 3.1.3.1, 3.1.3.2, 3.1.3.41
   H2O + 4-nitrophenyl phosphate(2-) => Phosphate + 4-Nitrophenol  (cytosol)
   Genes: Lelliottia_amnigena_S20_bc20__testmultiplegenomes.RAST.CDS.339 or Lelliottia_amnigena_S20_bc20__testmultiplegenomes.RAST.CDS.338
2. Acylamide aminohydrolase (R_rxn03869), EC 3.5.1.4
   H2O + bzam => Ammonium + Benzoate  (cytosol)
   Genes: Lelliottia_amnigena_S20_bc20__testmultiplegenomes.RAST.CDS.8162 or Lelliottia_amnigena_S20_bc20__testmultiplegenomes.RAST.CDS.425 or Lelliottia_amnigena_S20_bc20__testmultiplegenomes.RAST.CDS.8161 or Lelliottia_amnigena_S20_bc20__testmultiplegenomes.RAST.CDS.8163 or Lelliottia_amnigena_S20_bc20__testmultiplegenomes.RAST.CDS.426

Tryptophan metabolism
1. Indole 3 acetamide amidohydrolase (R_rxn02222), EC 3.5.1.4
   H2O + ind3acam => Ammonium + Indole 3 acetate  (cytosol)
   Genes: Lelliottia_amnigena_S20_bc20__testmultiplegenomes.RAST.CDS.425 or Lelliottia_amnigena_S20_bc20__testmultiplegenomes.RAST.CDS.8162 or Lelliottia_amnigena_S20_bc20__testmultiplegenomes.RAST.CDS.426 or Lelliottia_amnigena_S20_bc20__testmultiplegenomes.RAST.CDS.8161 or Lelliottia_amnigena_S20_bc20__testmultiplegenomes.RAST.CDS.8163
2. R04293 (R_rxn02989)
   2 Amino 3 carboxymuconate semialdehyde => H2O + Quinolinate  (cytosol)
   Genes: unknown gene

Selenocompound metabolism
1. ATP selenide water phosphotransferase (R_rxn02569), EC 2.7.9.3
   ATP + H2O + Selenide => 2 H+ + Phosphate + AMP + Selenophosphate  (cytosol)
   Genes: Lelliottia_amnigena_S20_bc20__testmultiplegenomes.RAST.CDS.7113

aminopropanol phosphate biosynthesis II
1. R03758 (R_rxn02666)
   H+ + L-2-Amino-3-oxobutanoate => CO2 + Aminoacetone  (cytosol)
   Genes: Lelliottia_amnigena_S20_bc20__testmultiplegenomes.RAST.CDS.6386 or Lelliottia_amnigena_S20_bc20__testmultiplegenomes.RAST.CDS.6388 or Lelliottia_amnigena_S20_bc20__testmultiplegenomes.RAST.CDS.6387

Cyanoamino acid metabolism
1. 5 Glutamyl peptide amino acid 5 glutamyltransferase (R_rxn02791), EC 2.3.2.2
   L-Glutamate + L-3-Cyanoalanine <=> H2O + Gamma-Glutamyl-beta-cyanoalanine  (cytosol)
   Genes: Lelliottia_amnigena_S20_bc20__testmultiplegenomes.RAST.CDS.428 or Lelliottia_amnigena_S20_bc20__testmultiplegenomes.RAST.CDS.3745 or Lelliottia_amnigena_S20_bc20__testmultiplegenomes.RAST.CDS.3744 or Lelliottia_amnigena_S20_bc20__testmultiplegenomes.RAST.CDS.3743 or Lelliottia_amnigena_S20_bc20__testmultiplegenomes.RAST.CDS.3742 or Lelliottia_amnigena_S20_bc20__testmultiplegenomes.RAST.CDS.427 or Lelliottia_amnigena_S20_bc20__testmultiplegenomes.RAST.CDS.3741

Styrene degradation
1. R05551 (R_rxn03839), EC 3.5.1.4
   H2O + Acrylamide => Ammonium + Acrylic acid  (cytosol)
   Genes: Lelliottia_amnigena_S20_bc20__testmultiplegenomes.RAST.CDS.426 or Lelliottia_amnigena_S20_bc20__testmultiplegenomes.RAST.CDS.8161 or Lelliottia_amnigena_S20_bc20__testmultiplegenomes.RAST.CDS.8163 or Lelliottia_amnigena_S20_bc20__testmultiplegenomes.RAST.CDS.425 or Lelliottia_amnigena_S20_bc20__testmultiplegenomes.RAST.CDS.8162

rubber biosynthesis
1. Farnesyl diphosphate Isopentenyl diphosphate farnesyl cistransferase (R_rxn03843), EC 2.5.1.-
   Isopentenyl diphosphate + Farnesyl diphosphate => H+ + Diphosphate + Trans,trans,cis-Geranylgeranyl diphosphate  (cytosol)
   Genes: Lelliottia_amnigena_S20_bc20__testmultiplegenomes.RAST.CDS.4973 or Lelliottia_amnigena_S20_bc20__testmultiplegenomes.RAST.CDS.4974

Butirosin and neomycin biosynthesis
1. FMNH2 NADP plus oxidoreductase (R_rxn03975), EC 1.5.1.-, 1.5.1.29, 1.5.1.38
   2 H+ + NADPH + FMN => NADP+ + Reduced FMN  (cytosol)
   Genes: Lelliottia_amnigena_S20_bc20__testmultiplegenomes.RAST.CDS.7561

ketogluconate metabolism
1. 2 dehydro D gluconate NADP plus 2 oxidoreductase (R_rxn04056), EC 1.1.1.274
   NADP+ + 2-Dehydro-D-gluconate <=> H+ + NADPH + 2,5-diketo-D-gluconate  (cytosol)
   Genes: Lelliottia_amnigena_S20_bc20__testmultiplegenomes.RAST.CDS.3048

superpathway of purine nucleotides de novo biosynthesis II
1. glycinamide ribonucleotide transformylase (R_rxn04783), EC 2.1.2.-
   ATP + Formate + N1-(5-Phospho-D-ribosyl)glycinamide => H+ + ADP + Phosphate + N2-Formyl-N1-(5-phospho-D-ribosyl)glycinamide  (cytosol)
   Genes: Lelliottia_amnigena_S20_bc20__testmultiplegenomes.RAST.CDS.1988 or Lelliottia_amnigena_S20_bc20__testmultiplegenomes.RAST.CDS.1989

formaldehyde oxidation II (glutathione-dependent)
1. S hydroxymethylglutathione NADP plus oxidoreductase (R_rxn04938), EC 1.1.1.284
   NADP+ + Hydroxymethylglutathione <=> H+ + NADPH + S-Formylglutathione  (cytosol)
   Genes: Lelliottia_amnigena_S20_bc20__testmultiplegenomes.RAST.CDS.6297 or Lelliottia_amnigena_S20_bc20__testmultiplegenomes.RAST.CDS.6294 or Lelliottia_amnigena_S20_bc20__testmultiplegenomes.RAST.CDS.6296 or Lelliottia_amnigena_S20_bc20__testmultiplegenomes.RAST.CDS.6295

adenosylcobalamin biosynthesis II (aerobic)
1. S adenosyl L methionine uroporphyrinogen III C methyltransferase (R_rxn05005), EC 2.1.1.107
   S-Adenosyl-L-methionine + Uroporphyrinogen III <=> H+ + S-Adenosyl-L-homocysteine + pre1  (cytosol)
   Genes: Lelliottia_amnigena_S20_bc20__testmultiplegenomes.RAST.CDS.3631 or Lelliottia_amnigena_S20_bc20__testmultiplegenomes.RAST.CDS.3629 or Lelliottia_amnigena_S20_bc20__testmultiplegenomes.RAST.CDS.3630
2. S adenosyl L methionine precorrin 1 C methyltransferase (R_rxn05006), EC 2.1.1.107
   S-Adenosyl-L-methionine + pre1 <=> S-Adenosyl-L-homocysteine + Dihydrosirohydrochlorin  (cytosol)
   Genes: Lelliottia_amnigena_S20_bc20__testmultiplegenomes.RAST.CDS.3631 or Lelliottia_amnigena_S20_bc20__testmultiplegenomes.RAST.CDS.3630 or Lelliottia_amnigena_S20_bc20__testmultiplegenomes.RAST.CDS.3629

ophiobolin F biosynthesis
1. geranylgeranyl diphosphate isopentenyl diphosphate transtransferase (R_rxn05287), EC 2.5.1.81
   Isopentenyl diphosphate + Geranylgeranyl diphosphate => H+ + Diphosphate + All trans Pentaprenyl diphosphate  (cytosol)
   Genes: Lelliottia_amnigena_S20_bc20__testmultiplegenomes.RAST.CDS.3307 or Lelliottia_amnigena_S20_bc20__testmultiplegenomes.RAST.CDS.3308

glycerol degradation I
1. RXN0 1683cemaizeexpGLYCEROL (R_rxn05581)
   Glycerol [cytosol] <=> Glycerol [extracellular space]
   Genes: Lelliottia_amnigena_S20_bc20__testmultiplegenomes.RAST.CDS.4122 or Lelliottia_amnigena_S20_bc20__testmultiplegenomes.RAST.CDS.4121

long-chain fatty acid activation
1. acyl coenzyme A ligase (R_rxn05736), EC 6.2.1.3
   ATP + CoA + Tetradecanoate (n-C14:0) => H+ + Diphosphate + AMP + Tetradecanoyl-CoA (n-C14:0CoA)  (cytosol)
   Genes: Lelliottia_amnigena_S20_bc20__testmultiplegenomes.RAST.CDS.2093 or Lelliottia_amnigena_S20_bc20__testmultiplegenomes.RAST.CDS.6694 or Lelliottia_amnigena_S20_bc20__testmultiplegenomes.RAST.CDS.2090 or Lelliottia_amnigena_S20_bc20__testmultiplegenomes.RAST.CDS.2089 or Lelliottia_amnigena_S20_bc20__testmultiplegenomes.RAST.CDS.2091 or Lelliottia_amnigena_S20_bc20__testmultiplegenomes.RAST.CDS.2092
2. acyl coenzyme A ligase (R_rxn09449), EC 6.2.1.3
   ATP + CoA + Octadecanoate (n-C18:0) => H+ + Diphosphate + AMP + Stearoyl-CoA (n-C18:0CoA)  (cytosol)
   Genes: Lelliottia_amnigena_S20_bc20__testmultiplegenomes.RAST.CDS.2090 or Lelliottia_amnigena_S20_bc20__testmultiplegenomes.RAST.CDS.2093 or Lelliottia_amnigena_S20_bc20__testmultiplegenomes.RAST.CDS.6694 or Lelliottia_amnigena_S20_bc20__testmultiplegenomes.RAST.CDS.2091 or Lelliottia_amnigena_S20_bc20__testmultiplegenomes.RAST.CDS.2092 or Lelliottia_amnigena_S20_bc20__testmultiplegenomes.RAST.CDS.2089

S-adenosyl-L-methionine cycle I
1. S ribosylhomocysteine lyase (R_rxn05958), EC 4.4.1.21
   S-Ribosyl-L-homocysteine => 4,5-dihydroxy-2,3-pentanedione + L-Homocysteine  (cytosol)
   Genes: Lelliottia_amnigena_S20_bc20__testmultiplegenomes.RAST.CDS.2477

Lipoic acid metabolism
1. ATP lipoate adenylyltransferase (R_rxn07584), EC 2.7.7.63
   ATP + Lipoate => Diphosphate + Lipoyl-AMP(1-)  (cytosol)
   Genes: Lelliottia_amnigena_S20_bc20__testmultiplegenomes.RAST.CDS.5378
2. ATP lipoate adenylyltransferase (R_rxn15699), EC 2.7.7.63
   ATP + Lipoate => Diphosphate + Lipoyl-AMP(1-)  (cytosol)
   Genes: Lelliottia_amnigena_S20_bc20__testmultiplegenomes.RAST.CDS.5378

9-decynoate biosynthesis
1. acyl acyl carrier protein synthetase n C10 0 (R_rxn08021), EC 6.2.1.20
   ATP + ACP + Decanoate (n-C10:0) => H+ + Diphosphate + AMP + Decanoyl-ACP (n-C10:0ACP)  (cytosol)
   Genes: (Lelliottia_amnigena_S20_bc20__testmultiplegenomes.RAST.CDS.2759 or Lelliottia_amnigena_S20_bc20__testmultiplegenomes.RAST.CDS.2760 or Lelliottia_amnigena_S20_bc20__testmultiplegenomes.RAST.CDS.2758) or Lelliottia_amnigena_S20_bc20__testmultiplegenomes.RAST.CDS.7260 or (Lelliottia_amnigena_S20_bc20__testmultiplegenomes.RAST.CDS.2759 or Lelliottia_amnigena_S20_bc20__testmultiplegenomes.RAST.CDS.2758 or Lelliottia_amnigena_S20_bc20__testmultiplegenomes.RAST.CDS.2760)

muropeptide degradation
1. RXN0 5228c (R_rxn08100), EC 5.1.1.-, 5.1.1.20
   L-alanine-D-glutamate <=> L-alanine-L-glutamate  (cytosol)
   Genes: Lelliottia_amnigena_S20_bc20__testmultiplegenomes.RAST.CDS.769 or Lelliottia_amnigena_S20_bc20__testmultiplegenomes.RAST.CDS.770 or Lelliottia_amnigena_S20_bc20__testmultiplegenomes.RAST.CDS.771

ATP biosynthesis
1. F1 ATPase (R_rxn08173), EC 3.6.3.14, 7.1.2.2
   ADP [cytosol] + Phosphate [cytosol] + 4 H+ [extracellular space] <=> ATP [cytosol] + H2O [cytosol] + 3 H+ [cytosol]
   Genes: Lelliottia_amnigena_S20_bc20__testmultiplegenomes.RAST.CDS.4248 or Lelliottia_amnigena_S20_bc20__testmultiplegenomes.RAST.CDS.4247 or (Lelliottia_amnigena_S20_bc20__testmultiplegenomes.RAST.CDS.4252 and Lelliottia_amnigena_S20_bc20__testmultiplegenomes.RAST.CDS.4249 and Lelliottia_amnigena_S20_bc20__testmultiplegenomes.RAST.CDS.4251 and Lelliottia_amnigena_S20_bc20__testmultiplegenomes.RAST.CDS.4245 and Lelliottia_amnigena_S20_bc20__testmultiplegenomes.RAST.CDS.4253 and Lelliottia_amnigena_S20_bc20__testmultiplegenomes.RAST.CDS.4250) or Lelliottia_amnigena_S20_bc20__testmultiplegenomes.RAST.CDS.4246

superpathway of histidine, purine, and pyrimidine biosynthesis
1. S dihydroorotate quinone oxidoreductase (R_rxn08335), EC 1.3.3.1, 1.3.5.2
   dhor_S + Ubiquinone-8 => Orotate + Ubiquinol-8  (cytosol)
   Genes: Lelliottia_amnigena_S20_bc20__testmultiplegenomes.RAST.CDS.7559 or Lelliottia_amnigena_S20_bc20__testmultiplegenomes.RAST.CDS.7558

sporopollenin precursors biosynthesis
1. lauroyl CoA hydrolase (R_rxn08440), EC 3.1.2.2
   H2O + Dodecanoyl-CoA (n-C12:0CoA) => H+ + CoA + Dodecanoate (n-C12:0)  (cytosol)
   Genes: Lelliottia_amnigena_S20_bc20__testmultiplegenomes.RAST.CDS.165 or Lelliottia_amnigena_S20_bc20__testmultiplegenomes.RAST.CDS.170 or Lelliottia_amnigena_S20_bc20__testmultiplegenomes.RAST.CDS.166 or Lelliottia_amnigena_S20_bc20__testmultiplegenomes.RAST.CDS.167 or Lelliottia_amnigena_S20_bc20__testmultiplegenomes.RAST.CDS.169 or Lelliottia_amnigena_S20_bc20__testmultiplegenomes.RAST.CDS.168

Biosynthesis of unsaturated fatty acids
1. Stearoyl CoA hydrolase (R_rxn08444), EC 3.1.2.2
   H2O + Stearoyl-CoA (n-C18:0CoA) => H+ + CoA + Octadecanoate (n-C18:0)  (cytosol)
   Genes: Lelliottia_amnigena_S20_bc20__testmultiplegenomes.RAST.CDS.170 or Lelliottia_amnigena_S20_bc20__testmultiplegenomes.RAST.CDS.165 or Lelliottia_amnigena_S20_bc20__testmultiplegenomes.RAST.CDS.167 or Lelliottia_amnigena_S20_bc20__testmultiplegenomes.RAST.CDS.166 or Lelliottia_amnigena_S20_bc20__testmultiplegenomes.RAST.CDS.169 or Lelliottia_amnigena_S20_bc20__testmultiplegenomes.RAST.CDS.168

mixed acid fermentation
1. FHLMULTI RXNc (R_rxn08518)
   H+ + Formate => CO2 + Hydrogen  (cytosol)
   Genes: (Lelliottia_amnigena_S20_bc20__testmultiplegenomes.RAST.CDS.2574 or Lelliottia_amnigena_S20_bc20__testmultiplegenomes.RAST.CDS.2570) or Lelliottia_amnigena_S20_bc20__testmultiplegenomes.RAST.CDS.2565 or (Lelliottia_amnigena_S20_bc20__testmultiplegenomes.RAST.CDS.2557 or Lelliottia_amnigena_S20_bc20__testmultiplegenomes.RAST.CDS.2556) or (Lelliottia_amnigena_S20_bc20__testmultiplegenomes.RAST.CDS.2562 or Lelliottia_amnigena_S20_bc20__testmultiplegenomes.RAST.CDS.2561 or Lelliottia_amnigena_S20_bc20__testmultiplegenomes.RAST.CDS.2558 or Lelliottia_amnigena_S20_bc20__testmultiplegenomes.RAST.CDS.2563 or Lelliottia_amnigena_S20_bc20__testmultiplegenomes.RAST.CDS.2560 or Lelliottia_amnigena_S20_bc20__testmultiplegenomes.RAST.CDS.2564 or Lelliottia_amnigena_S20_bc20__testmultiplegenomes.RAST.CDS.2559) or Lelliottia_amnigena_S20_bc20__testmultiplegenomes.RAST.CDS.2555 or (Lelliottia_amnigena_S20_bc20__testmultiplegenomes.RAST.CDS.2576 or Lelliottia_amnigena_S20_bc20__testmultiplegenomes.RAST.CDS.2575)

glycerol-3-phosphate to cytochrome bo oxidase electron transfer
1. sn glycerol 3 phosphate ubiquinone 8 oxidoreductase (R_rxn08556), EC 1.1.5.3, 1.1.99.5
   Glycerol 3-phosphate + Ubiquinone-8 => Dihydroxyacetone phosphate + Ubiquinol-8  (cytosol)
   Genes: (Lelliottia_amnigena_S20_bc20__testmultiplegenomes.RAST.CDS.3704 or Lelliottia_amnigena_S20_bc20__testmultiplegenomes.RAST.CDS.3706 or Lelliottia_amnigena_S20_bc20__testmultiplegenomes.RAST.CDS.3705) or (Lelliottia_amnigena_S20_bc20__testmultiplegenomes.RAST.CDS.1215 or Lelliottia_amnigena_S20_bc20__testmultiplegenomes.RAST.CDS.1216) or ((Lelliottia_amnigena_S20_bc20__testmultiplegenomes.RAST.CDS.1219 or Lelliottia_amnigena_S20_bc20__testmultiplegenomes.RAST.CDS.1220 or Lelliottia_amnigena_S20_bc20__testmultiplegenomes.RAST.CDS.1221 or Lelliottia_amnigena_S20_bc20__testmultiplegenomes.RAST.CDS.1222) and (Lelliottia_amnigena_S20_bc20__testmultiplegenomes.RAST.CDS.1218 or Lelliottia_amnigena_S20_bc20__testmultiplegenomes.RAST.CDS.1217))
2. anaerobic glycerol 3 phosphate dehydrogenase (R_rxn08558), EC 1.1.5.3, 1.1.99.5
   Glycerol 3-phosphate + 2-Demethylmenaquinone 8 => Dihydroxyacetone phosphate + 2-Demethylmenaquinol 8  (cytosol)
   Genes: (Lelliottia_amnigena_S20_bc20__testmultiplegenomes.RAST.CDS.3706 or Lelliottia_amnigena_S20_bc20__testmultiplegenomes.RAST.CDS.3705 or Lelliottia_amnigena_S20_bc20__testmultiplegenomes.RAST.CDS.3704) or ((Lelliottia_amnigena_S20_bc20__testmultiplegenomes.RAST.CDS.1217 or Lelliottia_amnigena_S20_bc20__testmultiplegenomes.RAST.CDS.1218) and (Lelliottia_amnigena_S20_bc20__testmultiplegenomes.RAST.CDS.1220 or Lelliottia_amnigena_S20_bc20__testmultiplegenomes.RAST.CDS.1219 or Lelliottia_amnigena_S20_bc20__testmultiplegenomes.RAST.CDS.1222 or Lelliottia_amnigena_S20_bc20__testmultiplegenomes.RAST.CDS.1221))

L-methionine salvage from L-homocysteine
1. S methylmethionine homocysteine transmethylase (R_rxn08703), EC 2.1.1.10
   L-Homocysteine + S-Methyl-L-methionine <=> H+ + 2 L-Methionine  (cytosol)
   Genes: Lelliottia_amnigena_S20_bc20__testmultiplegenomes.RAST.CDS.386

Lipid A-core biosynthesis (E. coli K-12)
1. RXN0 5118c (R_rxn08710), EC 2.4.-.-
   3 H+ + ADP-L-glycero-D-manno-heptose + KDO(2)-lipid (A) <=> ADP + Heptosyl-kdo2-lipidA  (cytosol)
   Genes: Lelliottia_amnigena_S20_bc20__testmultiplegenomes.RAST.CDS.4514 or Lelliottia_amnigena_S20_bc20__testmultiplegenomes.RAST.CDS.4513 or Lelliottia_amnigena_S20_bc20__testmultiplegenomes.RAST.CDS.4516 or Lelliottia_amnigena_S20_bc20__testmultiplegenomes.RAST.CDS.4515
2. RXN0 5061c (R_rxn08711), EC 2.-.-.-
   ADP-L-glycero-D-manno-heptose + Heptosyl-kdo2-lipidA <=> ADP + Heptosyl-heptosyl-kdo2-lipidA  (cytosol)
   Genes: Lelliottia_amnigena_S20_bc20__testmultiplegenomes.RAST.CDS.4518 or Lelliottia_amnigena_S20_bc20__testmultiplegenomes.RAST.CDS.4517 or Lelliottia_amnigena_S20_bc20__testmultiplegenomes.RAST.CDS.4520 or Lelliottia_amnigena_S20_bc20__testmultiplegenomes.RAST.CDS.4519

superpathway of methylglyoxal degradation
1. DLACTDEHYDROGFAD RXNcmetaexpCPD 9956 (R_rxn08783), EC 1.1.-.-, 1.1.2.4, 1.1.5.-
   D-Lactate + Ubiquinone-8 => Pyruvate + Ubiquinol-8  (cytosol)
   Genes: Lelliottia_amnigena_S20_bc20__testmultiplegenomes.RAST.CDS.1347 or Lelliottia_amnigena_S20_bc20__testmultiplegenomes.RAST.CDS.1348 or Lelliottia_amnigena_S20_bc20__testmultiplegenomes.RAST.CDS.6371 or Lelliottia_amnigena_S20_bc20__testmultiplegenomes.RAST.CDS.1346

TCA cycle VII (acetate-producers)
1. FAD dependent malate dehydrogenase (R_rxn08900), EC 1.1.5.4, 1.1.99.16
   L-Malate + Ubiquinone-8 => Oxaloacetate + Ubiquinol-8  (cytosol)
   Genes: Lelliottia_amnigena_S20_bc20__testmultiplegenomes.RAST.CDS.1253

aerobic respiration I (cytochrome c)
1. dihydronicotinamide adenine dinucleotide coenzyme Q reductase (R_rxn08975), EC 1.6.5.2, 1.6.5.3, 1.6.5.9
   H+ + NADH + Ubiquinone-8 => NAD+ + Ubiquinol-8  (cytosol)
   Genes: (Lelliottia_amnigena_S20_bc20__testmultiplegenomes.RAST.CDS.5932 or Lelliottia_amnigena_S20_bc20__testmultiplegenomes.RAST.CDS.7236 or Lelliottia_amnigena_S20_bc20__testmultiplegenomes.RAST.CDS.7235 or Lelliottia_amnigena_S20_bc20__testmultiplegenomes.RAST.CDS.7237) or Lelliottia_amnigena_S20_bc20__testmultiplegenomes.RAST.CDS.4797 or (Lelliottia_amnigena_S20_bc20__testmultiplegenomes.RAST.CDS.5788 or Lelliottia_amnigena_S20_bc20__testmultiplegenomes.RAST.CDS.5787)
2. fumarate reductase complex ie FRD involved in anaerobic respiration repressed in aerobic respiration (R_rxn09272), EC 1.3.5.1, 1.3.99.1
   Succinate + Ubiquinone-8 => Fumarate + Ubiquinol-8  (cytosol)
   Genes: (Lelliottia_amnigena_S20_bc20__testmultiplegenomes.RAST.CDS.4932 or Lelliottia_amnigena_S20_bc20__testmultiplegenomes.RAST.CDS.4935 or Lelliottia_amnigena_S20_bc20__testmultiplegenomes.RAST.CDS.4933 or Lelliottia_amnigena_S20_bc20__testmultiplegenomes.RAST.CDS.4934 or Lelliottia_amnigena_S20_bc20__testmultiplegenomes.RAST.CDS.4931) or ((Lelliottia_amnigena_S20_bc20__testmultiplegenomes.RAST.CDS.4928 or Lelliottia_amnigena_S20_bc20__testmultiplegenomes.RAST.CDS.4929) and Lelliottia_amnigena_S20_bc20__testmultiplegenomes.RAST.CDS.4927 and Lelliottia_amnigena_S20_bc20__testmultiplegenomes.RAST.CDS.8061 and (Lelliottia_amnigena_S20_bc20__testmultiplegenomes.RAST.CDS.8059 or Lelliottia_amnigena_S20_bc20__testmultiplegenomes.RAST.CDS.8060)) or Lelliottia_amnigena_S20_bc20__testmultiplegenomes.RAST.CDS.8054 or (Lelliottia_amnigena_S20_bc20__testmultiplegenomes.RAST.CDS.8055 or Lelliottia_amnigena_S20_bc20__testmultiplegenomes.RAST.CDS.8056 or Lelliottia_amnigena_S20_bc20__testmultiplegenomes.RAST.CDS.8058 or Lelliottia_amnigena_S20_bc20__testmultiplegenomes.RAST.CDS.8057) or Lelliottia_amnigena_S20_bc20__testmultiplegenomes.RAST.CDS.4930

pyruvate to cytochrome bo oxidase electron transfer
1. pyruvic cytochrome b1 dehydrogenase (R_rxn09167), EC 1.2.2.2, 1.2.5.1
   H2O + Pyruvate + Ubiquinone-8 => CO2 + Acetate + Ubiquinol-8  (cytosol)
   Genes: Lelliottia_amnigena_S20_bc20__testmultiplegenomes.RAST.CDS.7707 or Lelliottia_amnigena_S20_bc20__testmultiplegenomes.RAST.CDS.7706 or Lelliottia_amnigena_S20_bc20__testmultiplegenomes.RAST.CDS.7708 or Lelliottia_amnigena_S20_bc20__testmultiplegenomes.RAST.CDS.7705

spermine and spermidine degradation I
1. SPERMACTRAN RXNc (R_rxn09264), EC 2.3.1.57
   Acetyl-CoA + Spermidine => H+ + CoA + N1-Acetylspermidine  (cytosol)
   Genes: Lelliottia_amnigena_S20_bc20__testmultiplegenomes.RAST.CDS.6403

superpathway of phospholipid biosynthesis I (bacteria)
1. acyl CoA sn glycerol 3 phosphate 1 O acyltransferase (R_rxn10204), EC 2.3.1.15
   Glycerol 3-phosphate + Stearoyl-CoA (n-C18:0CoA) => CoA + 1-octadecanoyl-sn-glycerol 3-phosphate  (cytosol)
   Genes: Lelliottia_amnigena_S20_bc20__testmultiplegenomes.RAST.CDS.4783 or Lelliottia_amnigena_S20_bc20__testmultiplegenomes.RAST.CDS.4781 or Lelliottia_amnigena_S20_bc20__testmultiplegenomes.RAST.CDS.4782 or Lelliottia_amnigena_S20_bc20__testmultiplegenomes.RAST.CDS.4785 or Lelliottia_amnigena_S20_bc20__testmultiplegenomes.RAST.CDS.4784

heterolactic fermentation
1. RXN 3341c (R_rxn11040), EC 1.1.1.343, 1.1.1.44
   NAD+ + 6-Phospho-D-gluconate => CO2 + NADH + D-Ribulose 5-phosphate  (cytosol)
   Genes: Lelliottia_amnigena_S20_bc20__testmultiplegenomes.RAST.CDS.1556 or Lelliottia_amnigena_S20_bc20__testmultiplegenomes.RAST.CDS.1557

thiamine diphosphate biosynthesis I (E. coli)
1. thiamin phosphate synthase (R_rxn23043), EC 2.5.1.3
   2 H+ + 2-Methyl-4-amino-5-hydroxymethylpyrimidine diphosphate + 2-[(2R,5Z)-2-Carboxy-4-methylthiazol-5(2H)-ylidene]ethyl phosphate => Diphosphate + CO2 + Thiamin monophosphate  (cytosol)
   Genes: Lelliottia_amnigena_S20_bc20__testmultiplegenomes.RAST.CDS.4704

lipoate biosynthesis and incorporation III (Bacillus)
1. octanoyl GcvH transferase (R_rxn23336), EC 2.3.1.181
   Octanoyl-ACP (n-C8:0ACP) + Gcv-H <=> H+ + ACP + N(6)-octanoyl-L-lysine residue  (cytosol)
   Genes: Lelliottia_amnigena_S20_bc20__testmultiplegenomes.RAST.CDS.8151 or Lelliottia_amnigena_S20_bc20__testmultiplegenomes.RAST.CDS.8152

L-lysine degradation VII
1. RXN 8243c (R_rxn24718)
   Hydrogen peroxide + 6-Amino-2-oxohexanoate => H2O + CO2 + 5-Aminopentanoate  (cytosol)
   Genes: unknown gene

thiazole biosynthesis II (aerobic bacteria)
1. ATP ThiS adenylyltransferase (R_rxn25839), EC 2.7.7.73, 2.7.7.M15
   Diphosphate + Adenylated-ThiS-Proteins => ATP + C-terminal Gly-Gly residue  (cytosol)
   Genes: Lelliottia_amnigena_S20_bc20__testmultiplegenomes.RAST.CDS.4702 or Lelliottia_amnigena_S20_bc20__testmultiplegenomes.RAST.CDS.4703
2. thiazole synthase (R_rxn27289), EC 2.8.1.10
   2 H2O + H+ + 2-[(2R,5Z)-2-Carboxy-4-methylthiazol-5(2H)-ylidene]ethyl phosphate + C-terminal Gly-Gly residue => 1-deoxy-D-xylulose 5-phosphate + imogly + C-terminal Gly-NH-CH(2)-C(O)SH residue  (cytosol)
   Genes: Lelliottia_amnigena_S20_bc20__testmultiplegenomes.RAST.CDS.4700 or Lelliottia_amnigena_S20_bc20__testmultiplegenomes.RAST.CDS.4699

guanylyl molybdenum cofactor biosynthesis
1. MobA (R_rxn26021), EC 2.7.7.77
   GTP + Mo-molybdopterin <=> Diphosphate + MGD  (cytosol)
   Genes: Lelliottia_amnigena_S20_bc20__testmultiplegenomes.RAST.CDS.4222

glycogen degradation I
1. maltodextrin phosphorylase (R_rxn26127), EC 2.4.1.1
   Phosphate + Maltotetraose => D-Glucose 1-phosphate + Maltotriose  (cytosol)
   Genes: Lelliottia_amnigena_S20_bc20__testmultiplegenomes.RAST.CDS.3707 or (Lelliottia_amnigena_S20_bc20__testmultiplegenomes.RAST.CDS.3694 or Lelliottia_amnigena_S20_bc20__testmultiplegenomes.RAST.CDS.3693)

superpathway of fucose and rhamnose degradation
1. RXN0 5306c (R_rxn26307), EC 5.1.3.-, 5.1.3.32
   alpha-L-Rhamnose <=> beta-L-Rhamnose  (cytosol)
   Genes: Lelliottia_amnigena_S20_bc20__testmultiplegenomes.RAST.CDS.4164

Phosphonate and phosphinate metabolism
1. RXN0 6732c (R_rxn26456), EC 2.7.8.37
   ATP + (methyl)phosphonate => Adenine + RPnTP  (cytosol)
   Genes: (Lelliottia_amnigena_S20_bc20__testmultiplegenomes.RAST.CDS.4861 or Lelliottia_amnigena_S20_bc20__testmultiplegenomes.RAST.CDS.4860) or Lelliottia_amnigena_S20_bc20__testmultiplegenomes.RAST.CDS.4859 or Lelliottia_amnigena_S20_bc20__testmultiplegenomes.RAST.CDS.4855 or Lelliottia_amnigena_S20_bc20__testmultiplegenomes.RAST.CDS.4862
2. RXN0 6733c (R_rxn26457), EC 3.6.1.63
   H2O + RPnTP => 2 H+ + Diphosphate + 1-O-(methylphosphinato)-5-O-phosphonato-alpha-D-ribofuranose  (cytosol)
   Genes: Lelliottia_amnigena_S20_bc20__testmultiplegenomes.RAST.CDS.4854 or Lelliottia_amnigena_S20_bc20__testmultiplegenomes.RAST.CDS.4853

biotin biosynthesis II
1. L lysine 8 amino 7 oxononanoate aminotransferase (R_rxn40439), EC 2.6.1.105
   L-Lysine + 8-Amino-7-oxononanoate <=> 7,8-Diaminononanoate + L 2 Aminoadipate 6 semialdehyde  (cytosol)
   Genes: Lelliottia_amnigena_S20_bc20__testmultiplegenomes.RAST.CDS.7949 or Lelliottia_amnigena_S20_bc20__testmultiplegenomes.RAST.CDS.7947 or Lelliottia_amnigena_S20_bc20__testmultiplegenomes.RAST.CDS.7948

bis(guanylyl molybdenum cofactor) biosynthesis
1. R_rxn41683
   H+ + M02488 + Mo-molybdopterin <=> H2O + bis(molybdenum cofactor)  (cytosol)
   Genes: Lelliottia_amnigena_S20_bc20__testmultiplegenomes.RAST.CDS.4222
2. R_rxn44539, EC 2.7.7.77
   2 GTP + bis(molybdenum cofactor) <=> 2 Diphosphate + bis(guanylyl molybdopterin) cofactor  (cytosol)
   Genes: Lelliottia_amnigena_S20_bc20__testmultiplegenomes.RAST.CDS.4222

thiazole biosynthesis I (facultative anaerobic bacteria)
1. R_rxn42709, EC 4.1.99.19
   NADPH + S-Adenosyl-L-methionine + L-Tyrosine <=> NADP+ + L-Methionine + 5'-Deoxyadenosine + imogly + P-Cresol  (cytosol)
   Genes: Lelliottia_amnigena_S20_bc20__testmultiplegenomes.RAST.CDS.4696 or Lelliottia_amnigena_S20_bc20__testmultiplegenomes.RAST.CDS.4697

arsenic detoxification (yeast)
1. arsenite proton antiport (R_rxn42976)
   H+ [extracellular space] + Arsenite [cytosol] <=> H+ [cytosol] + Arsenite [extracellular space]
   Genes: Lelliottia_amnigena_S20_bc20__testmultiplegenomes.RAST.CDS.6991 or Lelliottia_amnigena_S20_bc20__testmultiplegenomes.RAST.CDS.6989 or Lelliottia_amnigena_S20_bc20__testmultiplegenomes.RAST.CDS.6987 or Lelliottia_amnigena_S20_bc20__testmultiplegenomes.RAST.CDS.6990

methylerythritol phosphate pathway I
1. R_rxn43581, EC 1.17.7.3
   H2O + 1-hydroxy-2-methyl-2-(E)-butenyl 4-diphosphate + Oxidized-flavodoxins <=> 2 H+ + 2-C-methyl-D-erythritol 2,4-cyclodiphosphate + Reduced-flavodoxins  (cytosol)
   Genes: Lelliottia_amnigena_S20_bc20__testmultiplegenomes.RAST.CDS.879 or Lelliottia_amnigena_S20_bc20__testmultiplegenomes.RAST.CDS.881 or Lelliottia_amnigena_S20_bc20__testmultiplegenomes.RAST.CDS.880

methanogenesis from H2 and CO2
1. R_rxn46184, EC 1.2.7.12
   H2O + 2 Oxidized ferredoxin + Formyl-methanofurans <=> H+ + CO2 + 2 Reduced ferredoxin + Methanofurans  (cytosol)
   Genes: Lelliottia_amnigena_S20_bc20__testmultiplegenomes.RAST.CDS.4265

prenylated FMNH2 biosynthesis
1. R_rxn46694, EC 2.5.1.129
   Reduced FMN + DMAP <=> Phosphate + 3,3,4,5-tetramethyl-7-[(2S,3S,4R)-2,3,4-trihydroxy-5-(phosphonatooxy)pentyl]-2,3-dihydro-1H,7H-naphtho[1,8-fg]pteridine-9,11(8H,10H)-dione  (cytosol)
   Genes: Lelliottia_amnigena_S20_bc20__testmultiplegenomes.RAST.CDS.1122